# Tp6g35920 targets

Organism: Thellungiella parvula
Source: PlantRegMap
Method: promoter scan with the factor's binding motif, no further support

Genes with the motif in their promoter (83):
Tp1g00970, Tp1g01980, Tp1g11130, Tp1g13880, Tp1g14320, Tp1g16180, Tp1g16300, Tp1g16780, Tp1g19580, Tp1g20560, Tp1g20990, Tp1g21870, Tp1g24230, Tp1g26350, Tp1g27470, Tp1g28600, Tp1g34360, Tp2g01030, Tp2g06030, Tp2g13700, Tp2g15870, Tp2g17390, Tp2g19240, Tp2g20810, Tp2g22170,
Tp2g24600, Tp2g26250, Tp2g27800, Tp2g29340, Tp3g00960, Tp3g01070, Tp3g02120, Tp3g03170, Tp3g10360, Tp3g12670, Tp3g14950, Tp3g20140, Tp3g21150, Tp3g22860, Tp3g29760, Tp3g32220, Tp4g03060, Tp4g07000, Tp4g15830, Tp4g21710, Tp4g24050, Tp4g25780, Tp4g29660, Tp4g29900, Tp5g09920,
Tp5g11410, Tp5g11790, Tp5g15980, Tp5g24580, Tp5g26870, Tp5g29300, Tp5g32660, Tp5g33470, Tp6g02420, Tp6g05700, Tp6g05870, Tp6g06950, Tp6g08980, Tp6g13280, Tp6g16110, Tp6g16170, Tp6g16480, Tp6g17050, Tp6g18280, Tp6g28900, Tp6g29460, Tp6g31310, Tp6g34870, Tp6g35690, Tp6g36730,
Tp6g37600, Tp6g37930, Tp7g15810, Tp7g20130, Tp7g20980, Tp7g28370, Tp7g31900, Tp7g33510
